Lipid metabolism > phytosterol biosynthesis > phytosterol glycosylation
Oryza sativa ssp. indica, MapMan bin assignment (PLAZA 5.0)

Identifier: 5.5.3
Parent bin: Lipid metabolism > phytosterol biosynthesis
Child terms with annotated genes: Lipid metabolism > phytosterol biosynthesis > phytosterol glycosylation > UDP-glucose:sterol glucosyltransferase (4)

Lipid metabolism > phytosterol biosynthesis > phytosterol glycosylation > UDP-glucose:sterol glucosyltransferase (4):
OsR498G0102404900.01, OsR498G0407512200.01, OsR498G0407513000.01, OsR498G0714118700.01
